A/V-type ATP synthase in Bulleidia zg-1006

Genome GCF_016812035.1 (Erysipelotrichia); 7 of 8 orthologous groups present.

- NtpA, Archaeal/vacuolar-type H+-ATPase catalytic subunit A/Vma1 (COG1155; EC 7.1.2.2): JOS54_RS04525 (WP_203244448.1, 582 aa)
- NtpB, Archaeal/vacuolar-type H+-ATPase subunit B/Vma2 (COG1156; EC 7.1.2.2): JOS54_RS04520 (WP_203244447.1, 471 aa)
- NtpI, Archaeal/vacuolar-type H+-ATPase subunit I/STV1 (COG1269; EC 7.1.2.2): JOS54_RS04545 (WP_203244452.1, 601 aa)
- NtpE, Archaeal/vacuolar-type H+-ATPase subunit E/Vma4 (COG1390; EC 7.1.2.2): JOS54_RS04530 (WP_203244449.1, 198 aa)
- NtpD, Archaeal/vacuolar-type H+-ATPase subunit D/Vma8 (COG1394; EC 7.1.2.2): JOS54_RS04515 (WP_203244446.1, 207 aa)
- NtpF, Archaeal/vacuolar-type H+-ATPase subunit F/Vma7 (COG1436; EC 7.1.2.2): JOS54_RS04535 (WP_203244450.1, 102 aa)
- NtpC, Archaeal/vacuolar-type H+-ATPase subunit C/Vma6 (COG1527; EC 7.1.2.2): JOS54_RS04550 (WP_203244453.1, 339 aa)
Not found in this genome: NtpH (COG2811)
